A KEGG organism pathway
Organism: Aeromonas veronii B565 (Prokaryotes > Bacteria > other Gammaproteobacteria > Aeromonas)
Projected from a reference pathway through KEGG orthologs, so not all of it need apply to this organism.

[Genes]
* B565_0203: Preprotein translocase subunit secY [K03076]
* B565_3733: Preprotein translocase, SecE subunit [K03073]
* B565_3191: Preprotein translocase, SecG subunit [K03075]
* B565_1419: Protein-export membrane protein SecD [K03072]
* B565_2390: Protein-export membrane protein SecD [K03072]
* B565_1418: Protein-export membrane protein SecF [K03074]
* B565_2389: Protein-export membrane protein SecF [K03074]
* B565_2391: Preprotein translocase, YajC subunit [K03210]
* B565_4024: Inner membrane protein oxaA [K03217]
* B565_0352: Protein translocase subunit secA [K03070; EC 7.4.2.8]
* B565_0169: preprotein translocase subunit SecB [K03071]
* B565_3491: GTP-binding export factor [K03106; EC 3.6.5.4]
* B565_3684: ABC transporter permease component [K03110]
* B565_2835: Arsenical pump-driving ATPase [K01551; EC 7.3.2.7, 7.3.-.-]
* B565_3702: Sec-independent protein translocase protein tatA [K03116]
* B565_3982: Twin arginine-targeting protein translocase TatA [K03116]
* B565_3981: Sec-independent protein translocase protein tatB [K03117]
* B565_3980: Twin arginine-targeting protein translocase TatC [K03118]
* B565_0781: Signal peptidase I [K03100; EC 3.4.21.89]
* B565_3472: Lipoprotein signal peptidase [K03101; EC 3.4.23.36]

The pathway described above: Protein export - Aeromonas veronii B565
KEGG pathway avr03060
Class: Genetic Information Processing > Folding, sorting and degradation
